Glycine cleavage in Methylomarinovum caldicuralii IT-9

Genome GCF_033126985.1 (Gammaproteobacteria); 2 of 5 orthologous groups present.

- GcvH, Glycine cleavage system protein H (lipoate-binding) (COG0509): MCIT9_RS08005 (WP_317704384.1, 128 aa)
- Lpd, Dihydrolipoyl dehydrogenase (COG1249; EC 1.8.1.4): MCIT9_RS05170 (WP_317706343.1, 470 aa), MCIT9_RS07800 (WP_317704349.1, 718 aa)
  N(6)-[(R)-dihydrolipoyl]-L-lysyl-[protein] + NAD(+) = N(6)-[(R)-lipoyl]-L-lysyl-[protein] + NADH + H(+)
Not found in this genome: GcvP1 (COG0403), GcvP2 (COG1003), GcvT (COG0404)
